Organism: Sphingobium wenxiniae. Proteins placed by automatic annotation (unreviewed entries).

Member: enoyl-[acyl-carrier-protein] reductase (NADH) (EC 1.3.1.9). Genes: ATN00_16320 (A0A0S3F244), IQ35_02150 (A0A562KDE3)
  a 2,3-saturated acyl-[ACP] + NAD(+) = a (2E)-enoyl-[ACP] + NADH + H(+) [RHEA:10240]
Member: beta-ketoacyl-[acyl-carrier-protein] synthase III (EC 2.3.1.180). Genes: fabH (ATN00_00425, A0A0S3EU86), fabH (IQ35_02364, A0A562KBW5)
  malonyl-[ACP] + acetyl-CoA + H(+) = 3-oxobutanoyl-[ACP] + CO2 + CoA [RHEA:12080]
Member: 3-oxoacyl-[acyl-carrier-protein] reductase (EC 1.1.1.100). Genes: ATN00_11835 (A0A0S3F4B3), IQ35_01148 (A0A562KKX2)
  a (3R)-hydroxyacyl-[ACP] + NADP(+) = a 3-oxoacyl-[ACP] + NADPH + H(+) [RHEA:17397]
Member: beta-ketoacyl-[acyl-carrier-protein] synthase I (EC 2.3.1.41); beta-ketoacyl-[acyl-carrier-protein] synthase II (EC 2.3.1.179). Genes: ATN00_11850 (A0A0S3EZS7), IQ35_01145 (A0A562KL01)
  a fatty acyl-[ACP] + malonyl-[ACP] + H(+) = a 3-oxoacyl-[ACP] + holo-[ACP] + CO2 [RHEA:22836]
  (9Z)-hexadecenoyl-[ACP] + malonyl-[ACP] + H(+) = 3-oxo-(11Z)-octadecenoyl-[ACP] + holo-[ACP] + CO2 [RHEA:55040]
Other members. Genes: acpP (ATN00_11845, A0A0S3EZN7), ATN00_19595 (A0A0S3F380), IQ35_02509 (A0A562KBP8), acpP (IQ35_01146, A0A562KL06)

Pathway: fatty acid biosynthesis (lipid metabolism) in Sphingobium wenxiniae.
